(S)-3-hydroxy-3-methylglutaryl-CoA degradation in Pseudomonas mangrovi

Class: Metabolic intermediate metabolism. Proteins placed by automatic annotation (unreviewed entries).

Sub-pathway: acetoacetate from (S)-3-hydroxy-3-methylglutaryl-CoA
Step 1 of 1: hydroxymethylglutaryl-CoA lyase (EC 4.1.3.4). Genes: DBO85_15450 (A0A2T5P7J9)
  (3S)-3-hydroxy-3-methylglutaryl-CoA = acetoacetate + acetyl-CoA [RHEA:24404]
